Coenzyme metabolism > molybdenum cofactor biosynthesis > molybdopterin biosynthesis > molybdopterin synthase complex > sulfur carrier component CNX7
Spirodela polyrhiza, MapMan bin assignment (PLAZA 5.0)

Identifier: 7.1.2.2.2
Parent bin: Coenzyme metabolism > molybdenum cofactor biosynthesis > molybdopterin biosynthesis > molybdopterin synthase complex

Genes assigned to this bin (1):
- Spipo13G0018200
